Homologous recombination - Aeromicrobium wangtongii
KEGG pathway awn03440
Organism: Aeromicrobium wangtongii (Prokaryotes > Bacteria > Actinomycetota > Aeromicrobium)
Derived from the reference map by orthology, which does not show that the pathway is active here.
Class: Genetic Information Processing > Replication and repair

[Genes]
NQV15_11405: polyribonucleotide nucleotidyltransferase [K00962; EC 2.7.7.8]
ruvC (NQV15_10230): crossover junction endodeoxyribonuclease RuvC [K01159; EC 3.1.21.10]
dnaB (NQV15_17870): replicative DNA helicase [K02314; EC 5.6.2.3]
dnaG (NQV15_06125): DNA primase [K02316; EC 2.7.7.101]
polA (NQV15_07245): DNA polymerase I [K02335; EC 2.7.7.7]
NQV15_02045: exonuclease domain-containing protein [K02337; EC 2.7.7.7]
dnaE (NQV15_07045): DNA polymerase III subunit alpha [K02337; EC 2.7.7.7]
dnaN (NQV15_00010): DNA polymerase III subunit beta [K02338; EC 2.7.7.7]
holA (NQV15_05730): DNA polymerase III subunit delta [K02340; EC 2.7.7.7]
NQV15_01475: DNA polymerase III subunit delta' [K02341; EC 2.7.7.7]
NQV15_06790: DEDD exonuclease domain-containing protein [K02342; EC 2.7.7.7]
NQV15_01140: DNA polymerase III subunit gamma and tau [K02343; EC 2.7.7.7]
ruvB (NQV15_10220): Holliday junction branch migration DNA helicase RuvB [K03551; EC 5.6.2.4]
recA (NQV15_11245): recombination protein RecA [K03553]
recD (NQV15_10750): exodeoxyribonuclease V subunit alpha [K03581; EC 3.1.11.5]
NQV15_10755: UvrD-helicase domain-containing protein [K03582; EC 3.1.11.5]
recC (NQV15_10760): exodeoxyribonuclease V subunit gamma [K03583; EC 3.1.11.5]
recO (NQV15_05920): DNA repair protein RecO (recombination protein O) [K03584]
recF (NQV15_00020): DNA replication and repair protein RecF [K03629]
recN (NQV15_12645): DNA repair protein RecN (Recombination protein N) [K03631]
NQV15_05840: RecQ family ATP-dependent DNA helicase [K03654; EC 5.6.2.4]
NQV15_06240: RecQ family ATP-dependent DNA helicase [K03654; EC 5.6.2.4]
recG (NQV15_06065): ATP-dependent DNA helicase RecG [K03655; EC 5.6.2.4]
NQV15_13830: ATP-dependent DNA helicase UvrD2 [K03657; EC 5.6.2.4]
NQV15_13845: ATP-dependent helicase [K03657; EC 5.6.2.4]
pcrA (NQV15_14630): DNA helicase PcrA [K03657; EC 5.6.2.4]
NQV15_10010: primosomal protein N' [K04066; EC 5.6.2.4]
recR (NQV15_01160): recombination protein RecR [K06187]
